Redox Metabolism in Brevibacterium linens SMQ 1335
Subsystem of EMBL GEMs Brevibacterium linens SMQ 1335, a genome-scale metabolic model of Brevibacterium linens SMQ 1335. It holds 6 reactions and 6 genes.
The model file names no subsystems; reactions are grouped by the subsystem or pathway that their identifiers have in BiGG, VMH, KEGG or MetaCyc, so a group may be only a fragment of its pathway.

reaction | equation | compartment | EC | gene rule | PMID
BMNMSHS | Mycothiol (reduced) + Bimane → 2 H+ + Bimane conjugated mycothiol (mtb) | cytosol | - | - | -
CIGAMS: Cys-1D-myo-inositol 2-deoxy-D-glucopyranoside synthase | ATP + L-Cysteine + 1D-myo-inositol 2-deoxy-D-glucopyranoside → AMP + 2 H+ + Diphosphate + Cys-1D-myo-inositol 2-deoxy-D-glucopyranoside | cytosol | - | WP_069600210.1 | -
MYCTR | NADP+ + 2 Mycothiol (reduced) ⇌ H+ + NADPH + Mycothiol (oxidized - dimer) | cytosol | - | WP_069600124.1 | -
MYCTR2 | Oxidized glutathione + 2 Mycothiol (reduced) ⇌ 2 Reduced glutathione + Mycothiol (oxidized - dimer) | cytosol | - | WP_069600124.1 | -
PRDX: Peroxidase (multiple substrates) | Hydrogen peroxide + Methanol → Formaldehyde + 2 H2O | cytosol | 1.11.1.7 | WP_009883575.1 | -
ALDD1: Aldehyde dehydrogenase  formaldehyde  NAD | Formaldehyde + H2O + NAD+ → Formate + 2 H+ + NADH | cytosol | 1.2.1.46 | WP_009883507.1 or WP_069599138.1 or WP_069600873.1 | -

Genes: WP_009883507.1, WP_069599138.1, WP_069600873.1, WP_069600210.1, WP_069600124.1, WP_009883575.1